Glycine and Serine Metabolism in Pseudophaeobacter leonis 306
Subsystem of EMBL GEMs Pseudophaeobacter leonis 306, a genome-scale metabolic model of Pseudophaeobacter leonis 306. It holds 9 reactions and 6 genes.
The model file names no subsystems; reactions are grouped by the subsystem or pathway that their identifiers have in BiGG, VMH, KEGG or MetaCyc, so a group may be only a fragment of its pathway.

1. D-serine dehydrogenase (DSERDHr)
   NADP+ + D-Serine <=> 2-Aminomalonate semialdehyde + H+ + NADPH  (cytosol)
   Genes: WP_083100084.1

2. L-serine dehydrogenase (LSERDHr), EC 1.1.1.276
   NADP+ + L-Serine <=> 2-Aminomalonate semialdehyde + H+ + NADPH  (cytosol)
   Genes: WP_083100084.1

3. Phosphoglycerate dehydrogenase (PGCD), EC 1.1.1.95
   3-Phospho-D-glycerate + NAD+ => 3-Phosphohydroxypyruvate + H+ + NADH  (cytosol)

4. Phosphoserine transaminase (PSERT), EC 2.6.1.52
   3-Phosphohydroxypyruvate + L-Glutamate => 2-Oxoglutarate + O-Phospho-L-serine  (cytosol)
   Genes: WP_083097069.1

5. Phosphoserine phosphatase (L-serine) (PSP_L), EC 3.1.3.3
   H2O + O-Phospho-L-serine => Phosphate + L-Serine  (cytosol)
   Genes: WP_083097065.1

6. Glycine hydroxymethyltransferase, reversible (GHMT2r), EC 2.1.2.1
   L-Serine + 5,6,7,8-Tetrahydrofolate <=> Glycine + H2O + 5,10-Methylenetetrahydrofolate  (cytosol)
   Genes: WP_083100187.1

7. Glycine C-acetyltransferase (GLYAT), EC 2.3.1.37
   Acetyl-CoA + Glycine <=> L-2-Amino-3-oxobutanoate + CoA  (cytosol)
   Genes: WP_083097076.1

8. L-serine deaminase (SERD_L), EC 4.3.1.19
   L-Serine => Ammonium + Pyruvate  (cytosol)
   Genes: WP_083097841.1

9. D-serine deaminase (SERD_D), EC 4.3.1.18
   D-Serine => Ammonium + Pyruvate  (cytosol)
   Genes: WP_083097841.1

Genes: WP_083100084.1, WP_083100187.1, WP_083097076.1, WP_083097069.1, WP_083097065.1, WP_083097841.1